MapMan bin: Protein homeostasis > ubiquitin-proteasome system > ubiquitin-fold protein conjugation > ubiquitin conjugation (ubiquitylation) > ubiquitin-ligase E3 activities > RING-domain E3 ligase activities > E3 ubiquitin ligase (FLY)
Species: Sequoiadendron giganteum
Database: MapMan bin assignment (PLAZA 5.0)
Identifier: 19.2.2.1.4.3.8
Parent bin: Protein homeostasis > ubiquitin-proteasome system > ubiquitin-fold protein conjugation > ubiquitin conjugation (ubiquitylation) > ubiquitin-ligase E3 activities > RING-domain E3 ligase activities

Genes assigned to this bin (2):
- SEGI_11328
- SEGI_25482
